# Cell cycle organisation > cell cycle control > regulation > regulatory kinase (WEE1)

Organism: Oryza alta
Source: MapMan bin assignment (PLAZA 5.0)

Genes assigned to this bin (2):
- GWHGAZTO068182
- GWHGAZTO016463

Identifier: 13.1.2.4
Parent bin: Cell cycle organisation > cell cycle control > regulation
